Pathway: Fatty acid degradation - Sulfurimonas sediminis
KEGG pathway ssei00071
Organism: Sulfurimonas sediminis (Prokaryotes > Bacteria > Campylobacterota > Sulfurimonas)
Projected from a reference pathway through KEGG orthologs, so not all of it need apply to this organism.
Class: Metabolism > Lipid metabolism

Reactions
- Hexadecanoic acid <=> Palmitoyl-CoA. ATP + Hexadecanoic acid + CoA <=> AMP + Palmitoyl-CoA + Diphosphate (R01280, EC 6.2.1.3). Catalysed by long-chain-fatty-acid---CoA ligase: FJR45_07005.
- Acyl-carrier protein + Long-chain fatty acid <=> Long-chain acyl-[acyl-carrier protein]. ATP + Long-chain fatty acid + Acyl-carrier protein <=> AMP + Diphosphate + Long-chain acyl-[acyl-carrier protein] (R01406, EC 6.2.1.20). Catalysed by acyl-[acyl-carrier-protein]-phospholipid O-acyltransferase / long-chain-fatty-acid--[acyl-carrier-protein] ligase: FJR45_07130.

Modules complete in this genome
- beta-Oxidation, acyl-CoA synthesis (M00086)
